Organism: Coprothermobacter proteolyticus DSM 5265. Proteins placed by automatic annotation (unreviewed entries).

Sub-pathway: L-glutamate from L-proline
Step 2 of 2: L-glutamate gamma-semialdehyde dehydrogenase (EC 1.2.1.88). Genes: pruA (COPRO5265_1373, B5Y5Z5)
  L-glutamate 5-semialdehyde + NAD(+) + H2O = L-glutamate + NADH + 2 H(+) [RHEA:30235]

Pathway: L-proline degradation into L-glutamate (amino-acid degradation) in Coprothermobacter proteolyticus DSM 5265.
